# Fatty acid degradation - Methylophaga marina
KEGG pathway mmaf00071
Organism: Methylophaga marina (Prokaryotes > Bacteria > other Gammaproteobacteria > Methylophaga)
Projected from a reference pathway through KEGG orthologs, so not all of it need apply to this organism.
Class: Metabolism > Lipid metabolism

Reactions
Hexadecanoic acid <=> Palmitoyl-CoA. ATP + Hexadecanoic acid + CoA <=> AMP + Palmitoyl-CoA + Diphosphate (R01280, EC 6.2.1.3). Catalysed by long-chain-fatty-acid---CoA ligase: GCM100_03620.
Acyl-carrier protein + Long-chain fatty acid <=> Long-chain acyl-[acyl-carrier protein]. ATP + Long-chain fatty acid + Acyl-carrier protein <=> AMP + Diphosphate + Long-chain acyl-[acyl-carrier protein] (R01406, EC 6.2.1.20). Catalysed by acyl-[acyl-carrier-protein]-phospholipid O-acyltransferase / long-chain-fatty-acid--[acyl-carrier-protein] ligase: aas (GCM100_29430).

Modules complete in this genome
beta-Oxidation, acyl-CoA synthesis (M00086)
